Pathway: Toxoplasmosis - Desmodus rotundus (common vampire bat)
KEGG pathway dro05145
Organism: Desmodus rotundus (common vampire bat) (Eukaryotes > Animals > Mammals > Chiroptera)
Projected from a reference pathway through KEGG orthologs, so not all of it need apply to this organism.
Class: Human Diseases > Infectious disease: parasitic

Toxoplasma gondii is an obligate intracellular parasite that is prevalent worldwide. The tachyzoite form acquired by oral ingestion downmodulates proinflammatory signaling pathways via various mechanisms. During early infection, nuclear translocation of NFkB is temporally blocked and p38 MAPK phosphorylation is prevented, suppressing IL-12 production. Another pathway for IL-12 induction occurs through CCR5 dependent pathway, but parasitic induction of an eicosanoid LXA4 contributes to the downregulation of IL-12. Direct activation of STAT3 by the parasite enhance anti-inflammatory function of IL-10 and TGF beta. T. gondii can cause lifelong chronic infection by establishing an anti-apoptotic environment through induction of bcl-2 or IAPs and by redirecting LDL-mediated cholesterol transport to scavenge nutrients from the host.

Interactions and regulation (reference wiring, genes placed by orthology)
Key: -> activation, -| inhibition, => induced expression, =| repressed expression, --- binding, -+- dissociation, ..> indirect effect, -/- lost interaction, ... state change.
IFNG --- IFNGR1/IFNGR2
IFNGR1/IFNGR2 --- JAK1/JAK2
JAK1/JAK2 -> STAT1 (phosphorylation)
STAT1 -> CIITA
STAT1 => NOS2
CIITA => 112302159 [MHC2] group (112302159 [MHC2], 112302160 [MHC2], 112302240 [MHC2], 112302328 [MHC2], 112302354 [MHC2])
LY96 --- TLR4
TLR4 -> MYD88
MYD88 -> IRAK1/IRAK4
IRAK1/IRAK4 -> TRAF6
TRAF6 -> the complex of TAB1/TAB2 + MAP3K7
112311095 [TLR11] -> MYD88
SOCS1 -| JAK1/JAK2 (binding/association)
LAMC1 group (LAMC1, LAMB1, LAMA1, LAMA2, LAMA3, LAMA5, LAMB2, LAMB3, LAMB4, LAMC2, LAMC3, 112309774 [LAMB2]) --- ITGA6/ITGB1
HSPA8/112302142 [HSPA1_6_8]/112302152 [HSPA1_6_8] --- TLR2
TLR2 -> MYD88
MAP3K7 -> MAP2K3/MAP2K6; CHUK/IKBKB/IKBKG (phosphorylation)
MAP3K7 -> MAPK9/MAPK8/MAPK10; MAPK3/MAPK1 (phosphorylation, indirect effect)
MAP2K3/MAP2K6 -> MAPK14 group (MAPK14, MAPK12, MAPK13, MAPK11) (phosphorylation)
CHUK/IKBKB/IKBKG phosphorylates NFKBIA/NFKBIB
NFKBIA/NFKBIB -+- NFKB1/RELA
NFKB1/RELA => NOS2; IL12A/IL12B; TNF; BCL2/BCL2L1; BIRC2 group (BIRC2, BIRC3, XIAP, BIRC7)
BIRC2 group -| CASP9; CASP3
CASP9 -> CASP3
TNF --- TNFRSF1A
TNFRSF1A -> CASP8 (indirect effect)
CASP8 -> CASP3
CD40LG --- CD40
CD40 => IL12A/IL12B (indirect effect)
GNAI3 group (GNAI3, GNAI1, GNAI2, GNAO1) -> PIK3CG/PIK3R6/PIK3R5 (indirect effect)
PIK3CG/PIK3R6/PIK3R5 -> PDPK1 via Phosphatidylinositol-3,4,5-trisphosphate
PDPK1 -> AKT1/AKT3/AKT2 (phosphorylation)
AKT1/AKT3/AKT2 -| BAD (phosphorylation)
CYCS/112320658 [CYC]/112322221 [CYC] -> CASP9
PPIF -> 112309611 [CCR5]
112309611 [CCR5] -> GNAI3 group
GNAI3 group => IL12A/IL12B (indirect effect)
ALOX5 is linked to Lipoxin A4 (relation type not given)
IL10 --- IL10RA/IL10RB
IL10RA/IL10RB --- JAK1/TYK2
JAK1/TYK2 -> STAT3 (phosphorylation)
STAT3 =| IL12A/IL12B (indirect effect)

Genes
IFNG (112319176): interferon gamma [K04687]
IFNGR1 (112297082): interferon gamma receptor 1 [K05132]
IFNGR2 (112308734): interferon gamma receptor 2 [K05133]
JAK1 (112309187): tyrosine-protein kinase JAK1 [K11217; EC 2.7.10.2]
JAK2 (112299737): tyrosine-protein kinase JAK2 [K04447; EC 2.7.10.2]
STAT1 (112307780): signal transducer and activator of transcription 1-alpha/beta isoform X1 [K11220]
CIITA (112314942): MHC class II transactivator [K08060; EC 2.7.11.1]
112302159: DLA class II histocompatibility antigen, DR-1 beta chain-like [K06752]
112302160: SLA class II histocompatibility antigen, DQ haplotype D alpha chain-like [K06752]
112302240: HLA class II histocompatibility antigen, DM beta chain isoform X1 [K06752]
112302328: HLA class II histocompatibility antigen, DR alpha chain [K06752]
112302354: HLA class II histocompatibility antigen, DM alpha chain [K06752]
NOS2 (112308600): nitric oxide synthase, inducible [K13241; EC 1.14.13.39]
SOCS1 (112314971): suppressor of cytokine signaling 1 [K04694]
112311095: LOW QUALITY PROTEIN: toll-like receptor 11 [K14142]
MYD88 (112309628): myeloid differentiation primary response protein MyD88 [K04729]
IRAK1 (112296346): interleukin-1 receptor-associated kinase 1 [K04730; EC 2.7.11.1]
IRAK4 (112318391): interleukin-1 receptor-associated kinase 4 [K04733; EC 2.7.11.1]
TRAF6 (112303407): TNF receptor-associated factor 6 isoform X1 [K03175; EC 2.3.2.27]
MAP3K7 (112296959): mitogen-activated protein kinase kinase kinase 7 isoform X1 [K04427; EC 2.7.11.25]
TAB1 (112322023): TGF-beta-activated kinase 1 and MAP3K7-binding protein 1 [K04403]
TAB2 (112297111): TGF-beta-activated kinase 1 and MAP3K7-binding protein 2 [K04404]
MAPK3 (112304801): mitogen-activated protein kinase 3 [K04371; EC 2.7.11.24]
MAPK1 (112301746): mitogen-activated protein kinase 1 [K04371; EC 2.7.11.24]
MAPK9 (112296379): mitogen-activated protein kinase 9 isoform X1 [K04440; EC 2.7.11.24]
MAPK8 (112305558): mitogen-activated protein kinase 8 isoform X1 [K04440; EC 2.7.11.24]
MAPK10 (112317841): mitogen-activated protein kinase 10 isoform X1 [K04440; EC 2.7.11.24]
MAP2K3 (112308621): dual specificity mitogen-activated protein kinase kinase 3 [K04432; EC 2.7.12.2]
MAP2K6 (112316519): dual specificity mitogen-activated protein kinase kinase 6 [K04433; EC 2.7.12.2]
MAPK14 (112302047): mitogen-activated protein kinase 14 isoform X1 [K04441; EC 2.7.11.24]
MAPK12 (112321896): mitogen-activated protein kinase 12 [K04441; EC 2.7.11.24]
MAPK13 (112302140): mitogen-activated protein kinase 13 [K04441; EC 2.7.11.24]
MAPK11 (112322057): mitogen-activated protein kinase 11-like [K04441; EC 2.7.11.24]
CHUK (112300474): LOW QUALITY PROTEIN: inhibitor of nuclear factor kappa-B kinase subunit alpha [K04467; EC 2.7.11.10]
IKBKB (112321547): inhibitor of nuclear factor kappa-B kinase subunit beta isoform X1 [K07209; EC 2.7.11.10]
IKBKG (112296261): NF-kappa-B essential modulator isoform X1 [K07210]
NFKBIA (112296519): NF-kappa-B inhibitor alpha [K04734]
NFKBIB (112320245): NF-kappa-B inhibitor beta [K02581]
NFKB1 (112317867): nuclear factor NF-kappa-B p105 subunit isoform X1 [K02580]
RELA (112317202): transcription factor p65 [K04735]
IL12A (112304655): interleukin-12 subunit alpha [K05406]
IL12B (112319648): interleukin-12 subunit beta [K05425]
TNF (112302067): tumor necrosis factor isoform X1 [K03156]
BCL2 (112322759): LOW QUALITY PROTEIN: apoptosis regulator Bcl-2 [K02161]
BCL2L1 (112304196): bcl-2-like protein 1 [K04570]
BIRC2 (112317544): baculoviral IAP repeat-containing protein 2 isoform X1 [K16060]
BIRC3 (112317519): baculoviral IAP repeat-containing protein 3-like [K16060]
XIAP (112310530): E3 ubiquitin-protein ligase XIAP [K04725; EC 2.3.2.27]
BIRC7 (112303893): baculoviral IAP repeat-containing protein 7 [K16061]
LY96 (112320863): lymphocyte antigen 96 [K05400]
TLR4 (112306266): toll-like receptor 4 isoform X1 [K10160]
HSPA8 (112301823): LOW QUALITY PROTEIN: heat shock cognate 71 kDa protein [K03283]
112302142: heat shock 70 kDa protein 1 [K03283]
112302152: heat shock 70 kDa protein 1-like [K03283]
TLR2 (112312607): toll-like receptor 2 [K10159]
LAMA1 (112322610): laminin subunit alpha-1 [K05637]
LAMA2 (112297058): laminin subunit alpha-2 [K05637]
LAMA3 (112322675): laminin, alpha 3/5 [K06240]
LAMA5 (112303887): laminin subunit alpha-5 [K06240]
LAMB1 (112302957): laminin subunit beta-1 [K05636]
LAMB2 (112309635): laminin subunit beta-2 [K06243]
112309774: laminin, beta 2 [K06243]
LAMB3 (112297463): laminin subunit beta-3 [K06244]
LAMB4 (112302299): laminin subunit beta-4 [K06245]
LAMC1 (112297926): laminin subunit gamma-1 [K05635]
LAMC2 (112296770): laminin subunit gamma-2 [K06246]
LAMC3 (112306548): laminin subunit gamma-3 [K06247]
ITGA6 (112305805): integrin alpha-6 isoform X1 [K06485]
ITGB1 (112317701): integrin beta-1 [K05719]
LDLR (112301407): low-density lipoprotein receptor [K12473]
TNFRSF1A (112321955): tumor necrosis factor receptor superfamily member 1A [K03158]
CASP8 (112307787): caspase-8 [K04398; EC 3.4.22.61]
CASP3 (112306749): caspase-3 isoform X1 [K02187; EC 3.4.22.56]
CYCS (112306993): cytochrome c [K08738]
112320658: cytochrome c [K08738]
112322221: cytochrome c [K08738]
CASP9 (112299456): caspase-9 [K04399; EC 3.4.22.62]
GNAI3 (112313520): guanine nucleotide-binding protein G(k) subunit alpha [K04630]
GNAI1 (112303430): guanine nucleotide-binding protein G(i) subunit alpha-1 [K04630]
GNAI2 (112309828): guanine nucleotide-binding protein G(i) subunit alpha-2 [K04630]
GNAO1 (112296672): guanine nucleotide-binding protein G(o) subunit alpha isoform X1 [K04534]
PIK3CG (112303039): phosphatidylinositol 4,5-bisphosphate 3-kinase catalytic subunit gamma isoform [K21289; EC 2.7.1.153]
PIK3R6 (112308895): phosphoinositide 3-kinase regulatory subunit 6 [K21290]
PIK3R5 (112308643): phosphoinositide 3-kinase regulatory subunit 5 [K21290]
PDPK1 (112298319): 3-phosphoinositide-dependent protein kinase 1 [K06276; EC 2.7.11.1]
AKT1 (112311458): RAC-alpha serine/threonine-protein kinase isoform X1 [K04456; EC 2.7.11.1]
AKT3 (112318919): RAC-gamma serine/threonine-protein kinase [K04456; EC 2.7.11.1]
AKT2 (112320130): RAC-beta serine/threonine-protein kinase [K04456; EC 2.7.11.1]
BAD (112317275): bcl2-associated agonist of cell death [K02158]
CD40LG (112307303): CD40 ligand isoform X1 [K03161]
CD40 (112304112): tumor necrosis factor receptor superfamily member 5 [K03160]
PPIF (112305493): peptidyl-prolyl cis-trans isomerase F, mitochondrial [K09565; EC 5.2.1.8]
112309611: C-C chemokine receptor type 5-like [K04180]
ALOX5 (112305481): arachidonate 5-lipoxygenase [K00461; EC 1.13.11.34]
IL10 (112315005): interleukin-10 [K05443]
IL10RA (112314321): interleukin-10 receptor subunit alpha [K05134]
IL10RB (112305545): interleukin-10 receptor subunit beta [K05135]
TYK2 (112301524): non-receptor tyrosine-protein kinase TYK2 isoform X1 [K11219; EC 2.7.10.2]
STAT3 (112298562): signal transducer and activator of transcription 3 isoform X1 [K04692]
TGFB1 (112320009): transforming growth factor beta-1 [K13375]
TGFB2 (112318906): transforming growth factor beta-2 isoform X1 [K13376]
TGFB3 (112311221): transforming growth factor beta-3 [K13377]

Compounds on the reference map, across all species
Calcium cation; Phosphatidylinositol-3,4,5-trisphosphate; Lipoxin A4

Related pathways
Arachidonic acid metabolism; MAPK signaling pathway; Endocytosis; Apoptosis; Toll-like receptor signaling pathway; JAK-STAT signaling pathway
